MapMan bin: Protein homeostasis > ubiquitin-proteasome system > 26S proteasome > 19S regulatory particle > non-ATPase components > regulatory component RPN1
Species: Marchantia polymorpha
Database: MapMan bin assignment (PLAZA 5.0)
Identifier: 19.2.5.2.2.1
Parent bin: Protein homeostasis > ubiquitin-proteasome system > 26S proteasome > 19S regulatory particle > non-ATPase components

Genes assigned to this bin (1):
- Mapoly0136s0010
